Organism: Paenibacillus pasadenensis. Proteins placed by automatic annotation (unreviewed entries).

Sub-pathway: L-valine from pyruvate
Step 1 of 4: acetolactate synthase (EC 2.2.1.6). Genes: B8V81_3449 (A0A2N5N3U2), B8V81_3450 (A0A2N5N411)
  2 pyruvate + H(+) = (2S)-2-acetolactate + CO2 [RHEA:25249]
Step 2 of 4: ketol-acid reductoisomerase (NADP(+)) (EC 1.1.1.86); ketol-acid reductoisomerase [NAD(P)(+)] (EC 1.1.1.383). Genes: ilvC (B8V81_3451, A0A2N5N3X5)
  (2R)-2,3-dihydroxy-3-methylbutanoate + NADP(+) = (2S)-2-acetolactate + NADPH + H(+) [RHEA:22068]
  (2R,3R)-2,3-dihydroxy-3-methylpentanoate + NADP(+) = (S)-2-ethyl-2-hydroxy-3-oxobutanoate + NADPH + H(+) [RHEA:13493]
Step 3 of 4: dihydroxy-acid dehydratase (EC 4.2.1.9). Genes: ilvD (B8V81_1072, A0A2N5N939)
  (2R,3R)-2,3-dihydroxy-3-methylpentanoate = (S)-3-methyl-2-oxopentanoate + H2O [RHEA:27694]
  (2R)-2,3-dihydroxy-3-methylbutanoate = 3-methyl-2-oxobutanoate + H2O [RHEA:24809]
Step 4 of 4: branched-chain-amino-acid transaminase (EC 2.6.1.42). Genes: B8V81_2378 (A0A2N5N0T3)
  L-isoleucine + 2-oxoglutarate = (S)-3-methyl-2-oxopentanoate + L-glutamate [RHEA:24801]
  L-valine + 2-oxoglutarate = 3-methyl-2-oxobutanoate + L-glutamate [RHEA:24813]
  L-leucine + 2-oxoglutarate = 4-methyl-2-oxopentanoate + L-glutamate [RHEA:18321]

Pathway: L-valine biosynthesis (amino-acid biosynthesis) in Paenibacillus pasadenensis.
